Oxidative phosphorylation in Blastochloris viridis

Class: Energy metabolism. Proteins placed by automatic annotation (unreviewed entries).

Member: cytochrome-c oxidase (EC 7.1.1.9). Genes: BVIRIDIS_23270 (A0A0H5BGB5)
  4 Fe(II)-[cytochrome c] + O2 + 8 H(+)(in) = 4 Fe(III)-[cytochrome c] + 2 H2O + 4 H(+)(out) [RHEA:11436]
Other members. Genes: fixP (BVIRIDIS_23240, A0A0H5BEA9)
